L-leucine biosynthesis in Corynebacterium phocae

Class: Amino-acid biosynthesis. Proteins placed by automatic annotation (unreviewed entries).

Sub-pathway: L-leucine from 3-methyl-2-oxobutanoate
Step 1 of 4: 2-isopropylmalate synthase (EC 2.3.3.13). Genes: leuA (CPHO_01015, A0A1L7D0Q9)
  3-methyl-2-oxobutanoate + acetyl-CoA + H2O = (2S)-2-isopropylmalate + CoA + H(+) [RHEA:21524]
Step 2 of 4: 3-isopropylmalate dehydratase (EC 4.2.1.33). Genes: leuD (CPHO_06655, A0A1L7D3H8), leuC (CPHO_06660, A0A1L7D6I6)
  (2R,3S)-3-isopropylmalate = (2S)-2-isopropylmalate [RHEA:32287]
Step 3 of 4: 3-isopropylmalate dehydrogenase (EC 1.1.1.85). Genes: leuB (CPHO_06950, A0A1L7D3M3)
  (2R,3S)-3-isopropylmalate + NAD(+) = 4-methyl-2-oxopentanoate + CO2 + NADH [RHEA:32271]
Step 4 of 4: branched-chain-amino-acid transaminase (EC 2.6.1.42). Genes: CPHO_04060 (A0A1L7D239)
  L-isoleucine + 2-oxoglutarate = (S)-3-methyl-2-oxopentanoate + L-glutamate [RHEA:24801]
  L-leucine + 2-oxoglutarate = 4-methyl-2-oxopentanoate + L-glutamate [RHEA:18321]
  L-valine + 2-oxoglutarate = 3-methyl-2-oxobutanoate + L-glutamate [RHEA:24813]
